L-arginine biosynthesis in Maritimibacter fusiformis

Class: Amino-acid biosynthesis. Proteins placed by automatic annotation (unreviewed entries).

Sub-pathway: N(2)-acetyl-L-ornithine from L-glutamate
Step 1 of 4: amino-acid N-acetyltransferase (EC 2.3.1.1); glutamate N-acetyltransferase (EC 2.3.1.35). Genes: argJ (FVF75_15725, A0A5D0RAT6)
  L-glutamate + acetyl-CoA = N-acetyl-L-glutamate + CoA + H(+) [RHEA:24292]
  N(2)-acetyl-L-ornithine + L-glutamate = N-acetyl-L-glutamate + L-ornithine [RHEA:15349]
Step 2 of 4: acetylglutamate kinase (EC 2.7.2.8). Genes: argB (FVF75_13835, A0A5D0RIE2)
  N-acetyl-L-glutamate + ATP = N-acetyl-L-glutamyl 5-phosphate + ADP [RHEA:14629]
Step 3 of 4: N-acetyl-gamma-glutamyl-phosphate reductase (EC 1.2.1.38). Genes: argC (FVF75_09855, A0A5D0RLI8)
  N-acetyl-L-glutamate 5-semialdehyde + phosphate + NADP(+) = N-acetyl-L-glutamyl 5-phosphate + NADPH + H(+) [RHEA:21588]
Step 4 of 4: acetylornithine transaminase (EC 2.6.1.11). Genes: argD (FVF75_13615, A0A5D0RGL9)
  N(2)-acetyl-L-ornithine + 2-oxoglutarate = N-acetyl-L-glutamate 5-semialdehyde + L-glutamate [RHEA:18049]

Sub-pathway: carbamoyl phosphate from bicarbonate
Step 1 of 1: carbamoyl-phosphate synthase (glutamine-hydrolyzing) (EC 6.3.5.5). Genes: carA (FVF75_02470, A0A5D0RN99)
  hydrogencarbonate + L-glutamine + 2 ATP + H2O = carbamoyl phosphate + L-glutamate + 2 ADP + phosphate + 2 H(+) [RHEA:18633]
  L-glutamine + H2O = L-glutamate + NH4(+) [RHEA:15889]
Step 1 of 1: carbamoyl-phosphate synthase (glutamine-hydrolyzing) (EC 6.3.5.5); carbamoyl-phosphate synthase (ammonia) (EC 6.3.4.16). Genes: carB (FVF75_13635, A0A5D0RIB8)
  hydrogencarbonate + L-glutamine + 2 ATP + H2O = carbamoyl phosphate + L-glutamate + 2 ADP + phosphate + 2 H(+) [RHEA:18633]
  hydrogencarbonate + NH4(+) + 2 ATP = carbamoyl phosphate + 2 ADP + phosphate + 2 H(+) [RHEA:18029]

Sub-pathway: L-arginine from L-ornithine and carbamoyl phosphate
Step 2 of 3: argininosuccinate synthase (EC 6.3.4.5). Genes: argG (FVF75_15940, A0A5D0RA33)
  L-citrulline + L-aspartate + ATP = 2-(N(omega)-L-arginino)succinate + AMP + diphosphate + H(+) [RHEA:10932]
Step 3 of 3: argininosuccinate lyase (EC 4.3.2.1). Genes: argH (FVF75_14225, A0A5D0RG01)
  2-(N(omega)-L-arginino)succinate = fumarate + L-arginine [RHEA:24020]
